EMBL GEMs Paraburkholderia kururiensis subsp thiooxydans NBRC 107107, a genome-scale metabolic model of Paraburkholderia kururiensis subsp thiooxydans NBRC 107107: subsystems with one or two reactions
The model file names no subsystems; reactions are grouped by the subsystem or pathway that their identifiers have in BiGG, VMH, KEGG or MetaCyc, so a group may be only a fragment of its pathway.

Benzoate degradation
- Coenzyme A + 3-Oxoadipyl-CoA => Acetyl-CoA + Succinyl-CoA in the cytosol. 3-oxoadipyl-CoA thiolase (EC 2.3.1.174), encoded by WP_042298871.1 or WP_042302713.1 or WP_042303426.1.

Urea cycle and metabolism of amino groups
- 4-Aminobutanal + H2O + Nicotinamide adenine dinucleotide phosphate => 4-Aminobutanoate + 2 H+ + Nicotinamide adenine dinucleotide phosphate - reduced in the cytosol. 4-Aminobutyraldehyde:NAD+ oxidoreductase (EC 1.2.1.3), encoded by WP_042303595.1.

Propanoate metabolism
- ATP + Coenzyme A + Propionate (n-C3:0) => AMP + Propanoyl-CoA + Diphosphate in the cytosol. Acetyl-CoA synthase (propionate) (EC 6.2.1.17), encoded by WP_042302909.1.
- Coenzyme A + Nicotinamide adenine dinucleotide + (S)-Methylmalonate semialdehyde => CO2 + Nicotinamide adenine dinucleotide - reduced + Propanoyl-CoA in the cytosol. (S)-Methylmalonate semialdehyde:NAD+ oxidoreductase (CoA-propanoylating) (EC 1.2.1.27), encoded by WP_042298777.1 or WP_042302910.1.

Pyruvate Met
- Acetyl phosphate + H2O => Acetate + H+ + Phosphate in the cytosol. Acylphosphatase (2) (EC 3.6.1.7), encoded by WP_042300693.1.

Purine synthesis
- Adenosine + GTP => AMP + GDP + H+ in the cytosol. Adenosine kinase, encoded by WP_042302530.1.
- Adenosine + DGTP => AMP + DGDP + H+ in the cytosol. Adenosine kinase, encoded by WP_042302530.1.

Transport of unknown mechanism
- Acetamide [extracellular space] <=> Acetamide [cytosol]. Acetamide transport, extracellular, no gene assigned.

Purine metabolism (De novo)
- 5-amino-1-(5-phospho-D-ribosyl)imidazole + ATP + CO2 + H2O => 5-amino-1-(5-phospho-D-ribosyl)imidazole-4-carboxylate + ADP + 2 H+ + Phosphate in the cytosol. Phosphoribosylaminoimidazole carboxylase  ATP dependent, encoded by WP_042299540.1 and WP_042299728.1.

Redox Metabolism
- Formaldehyde + H2O + Nicotinamide adenine dinucleotide => Formate + 2 H+ + Nicotinamide adenine dinucleotide - reduced in the cytosol. Aldehyde dehydrogenase  formaldehyde  NAD (EC 1.2.1.46), encoded by WP_042302193.1 or WP_042303382.1.

Alternate Carbon and Nitrogen source, Amines and Polyamines Metabolism
- Betaine aldehyde + H2O + Nicotinamide adenine dinucleotide phosphate => Glycine betaine + 2 H+ + Nicotinamide adenine dinucleotide phosphate - reduced in the cytosol. Betaine-aldehyde dehydrogenase (EC 1.2.1.8), encoded by WP_042302216.1 or WP_042302299.1.
- H2O + Choline sulfate => Choline + H+ + Sulfate in the cytosol. CHOLINE-SULFATASE-RXN (EC 3.1.6.6), encoded by WP_042302232.1.

Starch and sucrose metabolism
- H2O + Cellobiose => 2 D-Glucose in the cytosol. Beta-glucosidase (EC 3.2.1.74), encoded by WP_042300873.1.
- H2O + Trehalose => 2 D-Glucose in the extracellular space. Alpha,alpha-trehalase (EC 3.2.1.28), encoded by WP_042301771.1.

Butanoate metabolism
- Nicotinamide adenine dinucleotide + R R 2 3 Butanediol <=> H+ + Nicotinamide adenine dinucleotide - reduced + R Acetoin in the cytosol. R R  butanediol dehydrogenase (EC 1.1.1.4), encoded by WP_042300202.1 or WP_042300437.1.
- CO2 + H2O <=> H+ + Bicarbonate in the cytosol. HCO3 equilibration reaction (EC 4.2.1.1), encoded by WP_042299344.1 or WP_042301914.1 or WP_042303544.1 (can also be spontaneous).

Cellulose Metabolism
- Phosphate + Cellobiose <=> D-Glucose 1-phosphate + D-Glucose in the cytosol. Cellobiose phosphorylase (EC 2.4.1.20), encoded by WP_042304031.1.
- 124 H2O + Celluose (n=500 repeating units, beta-1,4 glc) => 125 Cellulose (n=4 repeating units) in the extracellular space. Endoglucanase (beta-1,4 glc) (extracellular), encoded by WP_042300366.1.

Transport, ABC system
- ATP [cytosol] + H2O [cytosol] + Choline sulfate [periplasm] => ADP [cytosol] + H+ [cytosol] + Phosphate [cytosol] + Choline sulfate [cytosol]. Choline sulfate ABC transporter, no gene assigned.
- ATP [cytosol] + H2O [cytosol] + Urea [periplasm] => ADP [cytosol] + H+ [cytosol] + Phosphate [cytosol] + Urea [cytosol]. Urea transport via ABC system (periplasm), encoded by urtE and WP_042300196.1 and WP_042300197.1 and WP_042300275.1 and WP_042301523.1.

Pyrimidine metabolism
- CTP + H+ + H2O => Ammonium + UTP in the cytosol. DCTP deaminase (EC 3.5.4.13), encoded by WP_042301484.1.
- H2O + UTP => H+ + Phosphate + UDP in the cytosol. Nucleoside-triphosphatase (UTP) (EC 3.6.1.5), encoded by WP_042299771.1.

Purine metabolism
- ATP + Deoxyguanosine => ADP + DGMP + H+ in the cytosol. Deoxyguanosine kinase (EC 2.7.1.113, 2.7.1.145, 2.7.1.74), encoded by WP_042303322.1.
- Guanosine + H2O => Guanine + D-Ribose in the cytosol. Gnnuc (EC 3.2.2.8), no gene assigned.

Folate biosynthesis
- Dihydroneopterin => Glycolaldehyde + 2 Amino 4 hydroxy 6 hydroxymethyl 7 8 dihydropteridine in the cytosol. Dihydroneopterin aldolase, no gene assigned.
- 4-Aminobenzoate + 2 Amino 4 hydroxy 6 hydroxymethyl 7 8 dihydropteridine => Dihydropteroate + H2O in the cytosol. Dihydropteroate synthase, encoded by WP_042299822.1.

UTP/CTP de novo Synthesis
- (S)-Dihydroorotate + Menaquinone 6 <=> Orotate + Menaquinol 6 in the cytosol. DHORD3 (EC 1.3.3.1), no gene assigned.

Phenylacetyl-CoA pathway
- Coenzyme A + 2 H2O + 1,2-Dihydroxy-1,2-dihydrophenylacetyl-CoA => (3S)-3-Hydroxyadipyl-CoA + Acetyl-CoA + H+ + H2 in the cytosol. 1,2-Dihydroxy-1,2-dihydrophenylacetyl-CoA Hydratase/Isomerase/Ketothiolase complex, encoded by (WP_042302712.1 and WP_042302713.1 and WP_042302920.1) or (WP_042302712.1 and WP_042302920.1 and WP_042303426.1).

Riboflavin metabolism
- GTP + 3 H2O => Formate + 2 H+ + Diphosphate + 2 5 Diamino 6 hydroxy 4 5 phosphoribosylamino pyrimidine in the cytosol. GTP cyclohydrolase II, encoded by ribA or WP_042300105.1.
- H+ + H2O + 2 5 Diamino 6 hydroxy 4 5 phosphoribosylamino pyrimidine => 5-Amino-6-(5'-phosphoribosylamino)uracil + Ammonium in the cytosol. Diaminohydroxyphosphoribosylaminopyrimidine deaminase, encoded by WP_042299999.1.

Methane metabolism
- Formate + Nicotinamide adenine dinucleotide => CO2 + Nicotinamide adenine dinucleotide - reduced in the cytosol. Formate dehydrogenase (EC 1.2.1.2), encoded by (WP_042299473.1 and WP_042302570.1) or (WP_042299473.1 and WP_042303107.1) or (WP_017774974.1 and WP_017774975.1 and WP_042300251.1) or (WP_042299944.1 and WP_042299945.1 and WP_042299946.1 and WP_042299947.1).

Photosynthesis
- H+ + Nicotinamide adenine dinucleotide phosphate + 2 Reduced ferredoxin <=> Nicotinamide adenine dinucleotide phosphate - reduced + 2 Oxidized ferredoxin in the cytosol. Ferredoxin---NADP+ reductase (EC 1.18.1.2), no gene assigned.
- H+ + Nicotinamide adenine dinucleotide phosphate - reduced + 0.5 O2 => H2O + Nicotinamide adenine dinucleotide phosphate in the cytosol. Mehler reaction (EC 1.6.3.2), encoded by WP_052382245.1.

One carbon pool by folate
- 5,6,7,8-Tetrahydrofolate + S Aminomethyldihydrolipoylprotein => 5,10-Methylenetetrahydrofolate + Ammonium + Dihydrolipolprotein in the cytosol. Glycine cleavage complex (EC 2.1.2.10), encoded by WP_042300547.1.

Membrane Metabolism
- 5 L Glutamyl L alanine => L-Alanine + 5-Oxoproline in the cytosol. GGLUCT2, no gene assigned.

Glutathione metabolism
- 2 Reduced glutathione + Hydrogen peroxide => Oxidized glutathione + 2 H2O in the cytosol. Glutathione peridoxase (EC 1.11.1.9), encoded by WP_042300941.1.
- ATP + 2 H2O + 5-Oxoproline => ADP + L-Glutamate + H+ + Phosphate in the cytosol. 5-Oxoproline amidohydrolase (ATP-hydrolysing) (ir) (EC 3.5.2.9), encoded by WP_042301279.1 or WP_042301280.1.

Terpenoid backbone biosynthesis
- Hydroxymethylglutaryl CoA => Acetoacetate + Acetyl-CoA in the cytosol. Hydroxymethylglutaryl-CoA lyase (EC 4.1.3.4), encoded by WP_042299334.1 or WP_042300655.1.

Laminarine Metabolism
- H2O + Laminaribiose => 2 D-Glucose in the cytosol. Laminaribiase, encoded by WP_042300873.1.

Polyprenyl Metabolism
- 2-C-methyl-D-erythritol 2,4-cyclodiphosphate + H+ => 1-hydroxy-2-methyl-2-(E)-butenyl 4-diphosphate + H2O in the cytosol. 2C-methyl-D-erythritol 2,4 cyclodiphosphate dehydratase, encoded by WP_042301036.1.

1 2 Propanediol Catabolism
- Coenzyme A + Nicotinamide adenine dinucleotide + Propanal <=> H+ + Nicotinamide adenine dinucleotide - reduced + Propanoyl-CoA in the cytosol. Methylmalonate-semialdehyde dehydrogenase (propanol) (EC 1.2.1.87), encoded by WP_042298777.1.

Inositol Metabolism
- Coenzyme A + Malonate semialdehyde + Nicotinamide adenine dinucleotide => Acetyl-CoA + CO2 + Nicotinamide adenine dinucleotide - reduced in the cytosol. Methylmalonate-semialdehyde dehydrogenase (malonic semialdehyde) (EC 1.2.1.27), encoded by WP_042298777.1.

Respiratory chain
- H+ + Nicotinamide adenine dinucleotide phosphate - reduced + Menaquinone 6 => Nicotinamide adenine dinucleotide phosphate + Menaquinol 6 in the cytosol. NADPHQR, encoded by WP_042303706.1.

Channel-type facilitator
- Nitrite [cytosol] => Nitrite [extracellular space]. Nitrite transport, extracellular, encoded by WP_042301356.1.

Other
- H+ + Ammonia <=> Ammonium in the cytosol. Ammomnium proton dissociation, spontaneous (no gene).

Biomass and maintenance functions
- ATP + H2O => ADP + H+ + Phosphate in the cytosol. Nucleoside-triphosphatase (ATP) (EC 3.6.4.9), encoded by WP_042299823.1 or WP_042299908.1 or WP_042301062.1.
- ATP + H2O => ADP + H+ + Phosphate in the cytosol. ATP maintenance requirement (EC 3.6.1.15, 3.6.1.3, 3.6.1.5), spontaneous (no gene).

ORN transport
- ATP [cytosol] + H2O [cytosol] + Ornithine [extracellular space] => ADP [cytosol] + H+ [cytosol] + Ornithine [cytosol] + Phosphate [cytosol]. Ornithine transport via ABC system (EC 3.6.3.21), encoded by ACYQ4Q_RS13305 and WP_042301466.1 and WP_042301467.1 and WP_042303061.1.

Amino Acid Metabolism
- N2-Acetyl-L-ornithine + L-Glutamate <=> N-Acetyl-L-glutamate + Ornithine in the cytosol. Ornithine transacetylase (EC 2.3.1.35), encoded by WP_042302551.1 or WP_042302571.1.

Gluconeogenesis
- H+ + Pyruvate + Lipoamide => CO2 + S-Acetyldihydrolipoamide in the cytosol. Pyruvate dehydrogenase (lipoamide) (EC 1.2.4.1), encoded by WP_042301075.1.
- Coenzyme A + S-Acetyldihydrolipoamide <=> Acetyl-CoA + Dihydrolipoamide in the cytosol. Pyruvate dehydrogenase (dihydrolipoamide) reversible (EC 2.3.1.12), encoded by WP_042301074.1.

Phenylalanine metabolism
- H2 + O2 + Phenylacetyl-CoA => 1,2-Dihydroxy-1,2-dihydrophenylacetyl-CoA in the cytosol. Phenylacetyl-CoA oxygenase/reductase, encoded by paaB and WP_042300778.1 and WP_042301969.1 and WP_042301970.1 and WP_042301972.1.

Fatty Acid Metabolism
- H2O + Phosphatidyl 1D myo inositol => 1,2-Diacyl-sn-glycerol (dihexadecanoyl, n-C16:0) + H+ + 1D-myo-Inositol 1-phosphate in the cytosol. PLCD, encoded by WP_042301125.1.

Respiration
- ATP + Diphosphate => ADP + Inorganic triphosphate in the cytosol. Polyphosphate kinase, encoded by WP_042299815.1 or ACYQ4Q_RS26580.
- ATP + Phosphate => ADP + Diphosphate in the cytosol. Polyphosphate kinase, encoded by ACYQ4Q_RS26580.

Calvin cycle/Pentose phosphate pathway
- ATP + D-Ribulose 5-phosphate => ADP + H+ + D-Ribulose 1,5-bisphosphate in the cytosol. Phosphoribulokinase (EC 2.7.1.19), no gene assigned.

Vitamin B6 metabolism
- O2 + Pyridoxine => Hydrogen peroxide + Pyridoxal in the cytosol. Pyridoxine oxidase (EC 1.4.3.5), encoded by WP_042298835.1 or WP_042303310.1 or WP_052382174.1.

Carbon fixation
- O2 + D-Ribulose 1,5-bisphosphate => 2-Phosphoglycolate + 3-Phospho-D-glycerate + 2 H+ in the cytosol. Ribulose-bisphosphate carboxylase (EC 4.1.1.39), encoded by WP_042300853.1 and WP_042300854.1.

Secondary transporters
- H+ [extracellular space] + D-Sorbitol [extracellular space] => H+ [cytosol] + D-Sorbitol [cytosol]. D sorbitol transport in via proton symport, no gene assigned.

Glycogen and sucrose metabolism
- D-Fructose 6-phosphate + UDPglucose => H+ + Sucrose 6-phosphate + UDP in the cytosol. Sucrose phosphate synthase (EC 2.4.1.14), encoded by WP_042301570.1.

Alanine, aspartate and glutamate metabolism
- Pyruvate + L-Serine <=> L-Alanine + Hydroxypyruvate in the cytosol. Serine-pyruvate aminotransferase (EC 2.6.1.51), encoded by WP_042299583.1 or WP_042299746.1.

Oxidoreduction of electron transfer metabolites
- H+ + Nicotinamide adenine dinucleotide phosphate - reduced + Succinyl-CoA <=> Coenzyme A + Nicotinamide adenine dinucleotide phosphate + Succinic semialdehyde in the cytosol. Succinyl-coA reductase (NADPH) (EC 1.2.1.76), encoded by WP_042303427.1.

Lipopolysaccharide biosynthesis
- DTDP-L-rhamnose + Nicotinamide adenine dinucleotide phosphate <=> DTDP-4-dehydro-6-deoxy-L-mannose + H+ + Nicotinamide adenine dinucleotide phosphate - reduced in the cytosol. DTDP-4-dehydrorhamnose reductase (EC 1.1.1.133), encoded by WP_042299804.1.

Cofactor and Prosthetic Group Metabolism
- Hydrogen peroxide + Reduced thioredoxin => 2 H2O + Oxidized thioredoxin in the cytosol. Hydrogen peroxide reductase (thioredoxin) (EC 1.11.1.16), encoded by trxA and ACYQ4Q_RS12735.

Thiamine metabolism
- H2O + Thiamin => 4-Amino-5-hydroxymethyl-2-methylpyrimidine + 4-Methyl-5-(2-hydroxyethyl)-thiazole + H+ in the cytosol. Thiaminase (EC 3.5.99.2), no gene assigned.

Tryptophan metabolism
- 2-Oxoglutarate + L-Tryptophan <=> L-Glutamate + Indolepyruvate in the cytosol. Tryptophan transaminase (EC 2.6.1.27), encoded by WP_042299165.1 or WP_042299189.1 or gsiC or WP_042300755.1 or WP_042303290.1.

Aminosugar metabolism
- H2O + UDP-N-acetyl-D-glucosamine => N-Acetyl-D-mannosamine + H+ + UDP in the cytosol. UDP-N-acetyl-D-glucosamine 2-epimerase (Hydrolysis) (EC 5.1.3.7), encoded by WP_042301579.1.

UREA CYCLE
- 2 H+ + H2O + Urea => CO2 + 2 Ammonium in the cytosol. Urease (EC 3.5.1.5), encoded by (WP_017773123.1 and WP_042301527.1 and WP_042301528.1) or (WP_017773123.1 and WP_033350456.1 and WP_042301526.1 and WP_042301527.1 and WP_042301528.1 and WP_042301529.1 and WP_042301530.1).

Xylan Metabolism
- 2 H2O + Xylotriose <=> 3 D-Xylose in the cytosol. Exo-xylosidase, encoded by WP_042300873.1.
- H2O + Xylobiose <=> 2 D-Xylose in the cytosol. Exo-xylosidase, encoded by WP_042300873.1.